Organism: Streptosporangium saharense. Proteins placed by automatic annotation (unreviewed entries).

Member: ribonucleoside-diphosphate reductase (EC 1.17.4.1). Genes: FHS44_000714 (A0A7W7QHE2), FHS44_000715 (A0A7W7QHM4)
  a 2'-deoxyribonucleoside 5'-diphosphate + [thioredoxin]-disulfide + H2O = a ribonucleoside 5'-diphosphate + [thioredoxin]-dithiol [RHEA:23252]

Pathway: DNA replication (genetic information processing) in Streptosporangium saharense.
